# Enterobacter asburiae 16773-yvys

Carbohydrate-active enzymes of this genome, by CAZy family (locus or protein name [GenBank protein]).
Taxonomy ID: 61645
Lineage: cellular organisms; Bacteria; Pseudomonadati; Pseudomonadota; Gammaproteobacteria; Enterobacterales; Enterobacteriaceae; Enterobacter; Enterobacter cloacae complex
Glycoside Hydrolases (GH) in 63 proteins; GlycosylTransferases (GT) in 46 proteins; Carbohydrate Esterases (CE) in 7 proteins; Carbohydrate-Binding Modules (CBM) in 13 proteins

GH1 (6): LCD43_06545 [UOY52595.1]; LCD43_18400 (BglA) [UOY50589.1]; LCD43_14735 (AscB) [UOY49936.1]; LCD43_17585 [UOY50439.1]; LCD43_00225 [UOY51447.1]; LCD43_15920 [UOY50150.1]
GH2 (2): LCD43_04815 [UOY52286.1]; LCD43_19040 (LacZ) [UOY50701.1]
GH3 (3): LCD43_09050 [UOY53051.1]; LCD43_08405 (NagZ) [UOY53566.1]; LCD43_14695 (BglX) [UOY49928.1]
GH4 (3): LCD43_08830 [UOY53011.1]; LCD43_16130 [UOY50192.1]; LCD43_00110 [UOY51425.1]
GH5 (1): LCD43_02515 [UOY51860.1]
GH8 (2): LCD43_21840 (BcsZ) [UOY53686.1]; LCD43_21880 [UOY51210.1]
GH13 (5): LCD43_02300 (TreC) [UOY51828.1]; LCD43_13815 (AmyA) [UOY53612.1]; LCD43_11060 (TreY) [UOY53421.1]; LCD43_00745 [UOY51546.1]; LCD43_11900 [UOY49414.1]
GH18+CBM5+CBM5 (1): LCD43_06915 [UOY52665.1]
GH19 (1): LCD43_07380 [UOY52749.1]
GH19+CBM73 (1): LCD43_06925 [UOY52667.1]
GH20 (1): LCD43_02320 [UOY51831.1]
GH23 (5): LCD43_12955 (EmtA) [UOY49606.1]; LCD43_03075 (SltY) [UOY51963.1]; LCD43_06920 (IagB) [UOY52666.1]; LCD43_18640 (MltC) [UOY53653.1]; LCD43_16270 (MltF) [UOY50220.1]
GH23+CBM50+CBM50 (1): LCD43_04040 (MltD) [UOY52141.1]
GH24 (2): LCD43_16575 [UOY50264.1]; LCD43_19715 [UOY50816.1]
GH31 (3): LCD43_00400 (YicI) [UOY51478.1]; LCD43_06570 [UOY52600.1]; LCD43_22685 [UOY51346.1]
GH32 (1): LCD43_11185 [UOY53445.1]
GH36 (1): LCD43_20080 [UOY50882.1]
GH37 (2): LCD43_12935 [UOY49602.1]; LCD43_21770 [UOY51191.1]
GH38 (1): LCD43_06040 (MngB) [UOY52508.1]
GH43 (1): LCD43_03570 [UOY52057.1]
GH43+CBM91 (1): LCD43_02395 [UOY51844.1]
GH65 (1): LCD43_11865 [UOY49407.1]
GH73 (2): LCD43_00750 [UOY51547.1]; LCD43_08275 (FlgJ) [UOY52908.1]
GH77 (1): LCD43_21295 (MalQ) [UOY51106.1]
GH102 (1): LCD43_17980 (MltA) [UOY50515.1]
GH103 (1): LCD43_17505 (MltB) [UOY50423.1]
GH186 (2): LCD43_08120 (MdoG) [UOY52877.1]; LCD43_10630 [UOY53344.1]
GHnc (5): LCD43_23765 [UOY53711.1]; LCD43_00140 [UOY51431.1]; LCD43_23545 [UOY53922.1]; LCD43_25210 [UOY54065.1]; LCD43_08360 (YceG) [UOY52925.1]
GT2 (16): LCD43_21850 (BcsA) [UOY51205.1]; LCD43_00550 [UOY51507.1]; LCD43_14325 [UOY49857.1]; LCD43_14430 (WcaE) [UOY49878.1]; LCD43_14300 [UOY49852.1]; LCD43_21435 [UOY51132.1]; LCD43_13235 [UOY49660.1]; LCD43_00510 [UOY51499.1]; LCD43_18735 (PgaC) [UOY50650.1]; LCD43_14290 [UOY49850.1]; LCD43_00595 [UOY51516.1]; LCD43_00520 [UOY51501.1]; LCD43_21510 (ArnC) [UOY53681.1]; LCD43_13790 [UOY49763.1]; LCD43_14450 (WcaA) [UOY49882.1]; LCD43_08125 (MdoH) [UOY52878.1]
GT4 (5): LCD43_00590 [UOY51515.1]; LCD43_00525 [UOY51502.1]; LCD43_00530 [UOY51503.1]; LCD43_14405 (WcaI) [UOY49873.1]; LCD43_14375 (WcaL) [UOY49867.1]
GT5 (1): LCD43_21335 (GlgA) [UOY53679.1]
GT9 (3): LCD43_00560 (RfaC) [UOY51509.1]; LCD43_00565 (RfaF) [UOY51510.1]; LCD43_00535 (RfaQ) [UOY51504.1]
GT17 (1): LCD43_13215 [UOY49656.1]
GT19 (1): LCD43_03890 (LpxB) [UOY52118.1]
GT26 (1): LCD43_22170 (RffM) [UOY51253.1]
GT28 (1): LCD43_03470 (MurG) [UOY52037.1]
GT30 (1): LCD43_00515 (WaaA) [UOY51500.1]
GT35 (2): LCD43_21300 (MalP) [UOY51107.1]; LCD43_21330 (GlgP) [UOY51113.1]
GT51 (4): LCD43_20400 (MtgA) [UOY50940.1]; LCD43_21200 (MrcA) [UOY51087.1]; LCD43_03735 (MrcB) [UOY52087.1]; LCD43_16115 (PbpC) [UOY50189.1]
GT56 (1): LCD43_22180 [UOY51255.1]
GT83 (1): LCD43_21495 (ArnT) [UOY51144.1]
GT85 (1): LCD43_11625 [UOY49362.1]
GT119 (2): LCD43_03465 (FtsW) [UOY52036.1]; LCD43_05695 (MrdB) [UOY52452.1]
GT120 (1): LCD43_22175 (WzyE) [UOY51254.1]
GT121 (1): LCD43_00545 [UOY51506.1]
GTnc (3): LCD43_25715 [UOY54199.1]; LCD43_13785 [UOY49762.1]; LCD43_14440 (WcaC) [UOY49880.1]
CE4 (1): LCD43_07820 (PuuE) [UOY53563.1]
CE4+GH153 (1): LCD43_18730 (PgaB) [UOY50649.1]
CE8 (1): LCD43_06240 [UOY52538.1]
CE9 (2): LCD43_05845 (NagA) [UOY52472.1]; LCD43_20065 (NagA) [UOY50879.1]
CE11 (1): LCD43_03500 (LpxC) [UOY52043.1]
CEnc (1): LCD43_08835 (ChbG) [UOY53012.1]
CBM34+GH13 (1): LCD43_04505 (MalZ) [UOY52227.1]
CBM48+GH13 (3): LCD43_11055 (GlgX) [UOY53420.1]; LCD43_11065 (TreZ) [UOY53422.1]; LCD43_21345 (GlgX) [UOY51115.1]
CBM50 (4): LCD43_17740 (NlpD) [UOY50469.1]; LCD43_18330 [UOY53649.1]; LCD43_13375 (MepM) [UOY49688.1]; LCD43_19170 (LysM) [UOY50722.1]
CBMnc+GH13 (1): LCD43_21350 (GlgB) [UOY51116.1]